Protein biosynthesis > ribosome biogenesis > small ribosomal subunit (SSU) > SSU proteome > component RPS18
Zoysia japonica ssp. nagirizaki, MapMan bin assignment (PLAZA 5.0)

Identifier: 17.1.3.1.20
Parent bin: Protein biosynthesis > ribosome biogenesis > small ribosomal subunit (SSU) > SSU proteome

Genes assigned to this bin (4):
Zjn_sc00013.1.g06910.1.am.mkhc Zjn_sc00014.1.g07090.1.sm.mkhc Zjn_sc00030.1.g02980.1.sm.mkhc Zjn_sc00051.1.g01370.1.sm.mkhc
